Citric Acid Cycle in Anaerorhabdus furcosa ATCC 25662
Subsystem of EMBL GEMs Anaerorhabdus furcosa ATCC 25662, a genome-scale metabolic model of Anaerorhabdus furcosa ATCC 25662. It holds 7 reactions and 2 genes.
The model file names no subsystems; reactions are grouped by the subsystem or pathway that their identifiers have in BiGG, VMH, KEGG or MetaCyc, so a group may be only a fragment of its pathway.

reaction | equation | compartment | EC | gene rule | PMID
FRD | Flavin adenine dinucleotide reduced + Fumarate -> Flavin adenine dinucleotide oxidized + Succinate | cytosol | 1.3.5.1 | - | -
Succinyl-CoA synthetase (ADP-forming) | ATP + Coenzyme A + Succinate <-> ADP + Phosphate + Succinyl-CoA | cytosol | 6.2.1.5 | - | -
ATP-Citrate lyase | ATP + Citrate + Coenzyme A -> Acetyl-CoA + ADP + Oxaloacetate + Phosphate | cytosol | 4.1.3.6 | - | -
Citrate synthase | Acetyl-CoA + H2O + Oxaloacetate -> Citrate + Coenzyme A + H+ | cytosol | 2.3.3.3 | WP_078712583.1 | -
Aconitase | Citrate <-> Isocitrate | cytosol | 4.2.1.3 | WP_078712584.1 | -
Aconitase (half-reaction B, Isocitrate hydro-lyase) | Cis-Aconitate + H2O <-> Isocitrate | cytosol | 4.2.1.3 | WP_078712584.1 | -
Aconitase (half-reaction A, Citrate hydro-lyase) | Citrate <-> Cis-Aconitate + H2O | cytosol | 4.2.1.3 | WP_078712584.1 | -